Purine nucleoside salvage in Pterocles gutturalis

Class: Purine metabolism. Proteins placed by automatic annotation (unreviewed entries).

Member: purine-nucleoside phosphorylase (EC 2.4.2.1). Genes: N339_06504 (A0A093BRJ2)
  guanosine + phosphate = alpha-D-ribose 1-phosphate + guanine [RHEA:13233]
  inosine + phosphate = alpha-D-ribose 1-phosphate + hypoxanthine [RHEA:27646]
  2'-deoxyguanosine + phosphate = 2-deoxy-alpha-D-ribose 1-phosphate + guanine [RHEA:27738]
  2'-deoxyinosine + phosphate = 2-deoxy-alpha-D-ribose 1-phosphate + hypoxanthine [RHEA:27750]
